Organism: Hydrogenivirga caldilitoris. Proteins placed by automatic annotation (unreviewed entries).

Sub-pathway: isopentenyl diphosphate from 1-deoxy-D-xylulose 5-phosphate
Step 1 of 6: 1-deoxy-D-xylulose-5-phosphate reductoisomerase (EC 1.1.1.267). Genes: dxr (BCF55_1782, A0A497XTI4)
  2-C-methyl-D-erythritol 4-phosphate + NADP(+) = 1-deoxy-D-xylulose 5-phosphate + NADPH + H(+) [RHEA:13717]
Step 2 of 6: 2-C-methyl-D-erythritol 4-phosphate cytidylyltransferase (EC 2.7.7.60). Genes: ispD (BCF55_0403, A0A497XPU7)
  2-C-methyl-D-erythritol 4-phosphate + CTP + H(+) = 4-CDP-2-C-methyl-D-erythritol + diphosphate [RHEA:13429]
Step 3 of 6: 4-(cytidine 5'-diphospho)-2-C-methyl-D-erythritol kinase (EC 2.7.1.148). Genes: ispE (BCF55_0046, A0A497XNS8)
  4-CDP-2-C-methyl-D-erythritol + ATP = 4-CDP-2-C-methyl-D-erythritol 2-phosphate + ADP + H(+) [RHEA:18437]
Step 4 of 6: 2-C-methyl-D-erythritol 2,4-cyclodiphosphate synthase (EC 4.6.1.12). Genes: ispF (BCF55_0765, A0A497XQQ7)
  4-CDP-2-C-methyl-D-erythritol 2-phosphate = 2-C-methyl-D-erythritol 2,4-cyclic diphosphate + CMP [RHEA:23864]
Step 5 of 6: (E)-4-hydroxy-3-methylbut-2-enyl-diphosphate synthase (flavodoxin) (EC 1.17.7.3). Genes: ispG (BCF55_0106, A0A497XP05)
  (2E)-4-hydroxy-3-methylbut-2-enyl diphosphate + oxidized [flavodoxin] + H2O + 2 H(+) = 2-C-methyl-D-erythritol 2,4-cyclic diphosphate + reduced [flavodoxin] [RHEA:43604]
Step 6 of 6: 4-hydroxy-3-methylbut-2-enyl diphosphate reductase (EC 1.17.7.4). Genes: ispH (BCF55_1925, A0A497XWT6)
  dimethylallyl diphosphate + 2 oxidized [2Fe-2S]-[ferredoxin] + H2O = (2E)-4-hydroxy-3-methylbut-2-enyl diphosphate + 2 reduced [2Fe-2S]-[ferredoxin] + 2 H(+) [RHEA:24825]
  isopentenyl diphosphate + 2 oxidized [2Fe-2S]-[ferredoxin] + H2O = (2E)-4-hydroxy-3-methylbut-2-enyl diphosphate + 2 reduced [2Fe-2S]-[ferredoxin] + 2 H(+) [RHEA:24488]

Pathway: isopentenyl diphosphate biosynthesis via DXP pathway (isoprenoid biosynthesis) in Hydrogenivirga caldilitoris.
